Ascorbate and aldarate metabolism - Paenibacillus peoriae
KEGG pathway ppeo00053
Organism: Paenibacillus peoriae (Prokaryotes > Bacteria > Bacilli > Paenibacillus)
Genes are placed on KEGG's reference pathway by orthology. The organism may not use every step.
Class: Metabolism > Carbohydrate metabolism

Reactions:
- UDP-glucose => UDP-glucuronate. UDP-glucose + H2O + 2 NAD+ <=> UDP-glucuronate + 2 NADH + 2 H+ (R00286, EC 1.1.1.22). Catalysed by UDPglucose 6-dehydrogenase: ABE82_05965, ABE82_06050.
- Ascorbate => L-Ascorbate 6-phosphate. Protein N(pi)-phospho-L-histidine + Ascorbate <=> Protein histidine + L-Ascorbate 6-phosphate (R07671, EC 2.7.1.194). Catalysed by ascorbate PTS system EIIC component: ABE82_18405.
- L-Xylulose 5-phosphate => L-Ribulose 5-phosphate. L-Ribulose 5-phosphate <=> L-Xylulose 5-phosphate (R03244, EC 5.1.3.22). Catalysed by L-ribulose-5-phosphate 3-epimerase: ABE82_12080.
- L-Ribulose 5-phosphate <=> D-Xylulose 5-phosphate (R05850, EC 5.1.3.4). Catalysed by L-ribulose-5-phosphate 4-epimerase: araD (ABE82_25520).
- D-Glucuronolactone <=> D-Glucarate. D-Glucuronolactone + NAD+ + 2 H2O <=> D-Glucarate + NADH + H+ (R02957, EC 1.2.1.3). Catalysed by aldehyde dehydrogenase (NAD+): ABE82_00400.
- 2,5-Dioxopentanoate <=> 2-Oxoglutarate. 2,5-Dioxopentanoate + NADP+ + H2O <=> 2-Oxoglutarate + NADPH + H+ (R00264, EC 1.2.1.3). Catalysed by aldehyde dehydrogenase (NAD+): ABE82_00400.
- D-Galacturonate => D-Galactaro-1,5-lactone. D-Galacturonate + NAD+ <=> D-Galactaro-1,5-lactone + NADH + H+ (R10841, EC 1.1.1.203). Catalysed by uronate dehydrogenase: ABE82_17330.
